One subsystem of EMBL GEMs Thermodesulfovibrio aggregans TGE P1, a genome-scale metabolic model of Thermodesulfovibrio aggregans TGE P1: 52 reactions and 21 genes.
The model file names no subsystems; reactions are grouped by the subsystem or pathway that their identifiers have in BiGG, VMH, KEGG or MetaCyc, so a group may be only a fragment of its pathway.

1. 3-deoxy -D-manno-octulosonic -acid 8-phosphate synthase, EC 2.5.1.55
   D-Arabinose 5-phosphate + H2O + Phosphoenolpyruvate → 3-Deoxy-D-manno-octulosonate 8-phosphate + Phosphate  (cytosol)
   Genes: WP_059175654.1

2. 3-deoxy-manno-octulosonate-8-phosphatase, EC 3.1.3.45
   H2O + 3-Deoxy-D-manno-octulosonate 8-phosphate → 3-Deoxy-D-manno-2-octulosonate + Phosphate  (cytosol)
   Genes: WP_059176966.1

3. 3-deoxy-manno-octulosonate cytidylyltransferase, EC 2.7.7.38
   CTP + 3-Deoxy-D-manno-2-octulosonate → CMP-3-deoxy-D-manno-octulosonate + Diphosphate  (cytosol)
   Genes: WP_059175767.1

4. 3-deoxy-D-manno-octulosonic acid transferase, EC 2.4.99.12
   CMP-3-deoxy-D-manno-octulosonate + 2,3,2'3'-Tetrakis(beta-hydroxymyristoyl)-D-glucosaminyl-1,6-beta-D-glucosamine 1,4'-bisphosphate → CMP + H+ + KDO-lipid IV(A)  (cytosol)
   Genes: WP_059176504.1

5. 3-deoxy-D-manno-octulosonic acid transferase, EC 2.4.99.13
   CMP-3-deoxy-D-manno-octulosonate + KDO-lipid IV(A) → CMP + H+ + KDO(2)-lipid IV(A)  (cytosol)
   Genes: WP_059176504.1

6. Endotoxin Synthesis (lauroyl transferase), EC 2.3.1.241
   Dodecanoyl-ACP (n-C12:0ACP) + KDO(2)-lipid IV(A) → Acyl carrier protein + KDO(2)-lipid IV(A) with laurate  (cytosol)

7. UDP-N-acetylglucosamine acyltransferase, EC 2.3.1.129
   (R)-3-Hydroxytetradecanoyl-[acyl-carrier protein] + UDP-N-acetyl-D-glucosamine ⇌ Acyl carrier protein + UDP-3-O-(3-hydroxytetradecanoyl)-N-acetylglucosamine  (cytosol)
   Genes: WP_059176202.1

8. UDP-2-N-acetylglucose-2,3-diamine acyltransferase
   (R)-3-Hydroxytetradecanoyl-[acyl-carrier protein] + UDP-2-N-acetylglucose-2,3-diamine ⇌ Acyl carrier protein + H+ + UDP-3-N-(3-hydroxytetradecanoyl)-2-N-acetylglucosediamine  (cytosol)
   Genes: WP_059176202.1

9. UDP-3-N-2-N-acetylglucosediamine deacetylase
   H2O + UDP-3-N-(3-hydroxytetradecanoyl)-2-N-acetylglucosediamine → Acetate + UDP-3-N-(3-hydroxytetradecanoyl)-glucose-2,3-diamine  (cytosol)

10. UDP-3-N-(3-hydroxymyristoyl)glucosediamine 2-N-acyltransferase
   (R)-3-Hydroxytetradecanoyl-[acyl-carrier protein] + UDP-3-N-(3-hydroxytetradecanoyl)-glucose-2,3-diamine → Acyl carrier protein + H+ + UDP-2,3-bis(3-hydroxytetradecanoyl)glucosediamine  (cytosol)
   Genes: WP_059176200.1

11. Lipid A disaccaride synthase (glucosediaminyl)
   2,3-Bis(3-hydroxytetradecanoyl)-beta-D-glucosediamine 1-phosphate + UDP-2,3-bis(3-hydroxytetradecanoyl)glucosediamine → H+ + UDP + Lipid A Disaccharide (glucosediaminyl)  (cytosol)
   Genes: WP_059176503.1

12. Tetraacyldisaccharide 4'kinase (glucosediaminyl)
   ATP + Lipid A Disaccharide (glucosediaminyl) → ADP + H+ + 2,3,2'3'-Tetrakis(beta-hydroxymyristoyl)-D-glucosaminyl-1,6-beta-D-glucosediaminyl 1,4'-bisphosphate  (cytosol)
   Genes: WP_059176709.1

13. 3-deoxy-D-manno-octulosonic acid transferase (glucosediaminyl)
   CMP-3-deoxy-D-manno-octulosonate + 2,3,2'3'-Tetrakis(beta-hydroxymyristoyl)-D-glucosaminyl-1,6-beta-D-glucosediaminyl 1,4'-bisphosphate → CMP + H+ + KDO-lipid IV(A) (glucosediaminyl)  (cytosol)
   Genes: WP_059176504.1

14. 3-deoxy-D-manno-octulosonic acid transferase (glucosediaminyl)
   CMP-3-deoxy-D-manno-octulosonate + KDO-lipid IV(A) (glucosediaminyl) → CMP + H+ + KDO(2)-lipid IV(A) (glucosediaminyl)  (cytosol)
   Genes: WP_059176504.1

15. Endotoxin Synthesis (lauroyl transferase) (glucosediaminyl)
   Dodecanoyl-ACP (n-C12:0ACP) + KDO(2)-lipid IV(A) (glucosediaminyl) → Acyl carrier protein + KDO(2)-lipid IV(A) with laurate (glucosediaminyl)  (cytosol)

16. Endotoxin Synthesis (myristoyl transferase) (glucosediaminyl)
   Myristoyl-ACP (n-C14:0ACP) + KDO(2)-lipid IV(A) with laurate (glucosediaminyl) → Acyl carrier protein + KDO(2)-lipid (A) (glucosediaminyl)  (cytosol)

17. Heptosyltransferase I (LPS core synthesis) (glucosediaminyl)
   ADP-L-glycero-D-manno-heptose + KDO(2)-lipid (A) (glucosediaminyl) → ADP + H+ + Heptosyl-kdo2-lipidA (glucosediaminyl)  (cytosol)
   Genes: WP_059175424.1

18. Heptosyltransferase II (LPS core synthesis) (glucosediaminyl)
   ADP-L-glycero-D-manno-heptose + Heptosyl-kdo2-lipidA (glucosediaminyl) → ADP + H+ + Heptosyl-heptosyl-kdo2-lipidA (glucosediaminyl)  (cytosol)
   Genes: WP_059175425.1

19. Glucosyltransferase (LPS core synthesis) (glucosediamine) (glucosyl-(1->4Hep1)-heptosyl-(1->3)-heptosyl-(1->5)-kdo2-lipidA)
   UDPglucose + Heptosyl-heptosyl-kdo2-lipidA (glucosediaminyl) → H+ + UDP + Glucosyl-heptosyl-heptosyl-kdo2-lipidA (glucosediamine)  (cytosol)
   Genes: WP_059175751.1

20. Heptosyltransferase (LPS core synthesis) (glucosediamine) (heptosyl-(1->3Hep2)-glucosyl-(1->4Hep1)-heptosyl-(1->3)-heptosyl-(1->5)-kdo2-lipidA)
   ADP-L-glycero-D-manno-heptose + Glucosyl-heptosyl-heptosyl-kdo2-lipidA (glucosediamine) → ADP + H+ + Heptosyl-glucosyl-heptosyl-heptosyl-kdo2-lipidA (glucosediamine)  (cytosol)

21. Geobacter metallireucens modelified lipid A transport via ABC system (periplasm)
   ATP [cytosol] + H2O [cytosol] + Heptosyl-glucosyl-heptosyl-heptosyl-kdo2-lipidA (glucosediamine) [cytosol] → ADP [cytosol] + H+ [cytosol] + Phosphate [cytosol] + Heptosyl-glucosyl-heptosyl-heptosyl-kdo2-lipidA (glucosediamine) [periplasm]
   Genes: WP_082673526.1

22. 4-amino-4-deoxy-L-arabinotransferase (LPS lipid A modification, periplasmic face of membrane))
   Undecaprenyl phosphate-4-amino-4-deoxy-L-arabinose + Heptosyl-glucosyl-heptosyl-heptosyl-kdo2-lipidA (glucosediamine) → Undecaprenyl phosphate + 4-Amino-4-deoxy-L-arabinose modified core oligosaccharide lipid A (G. metallireducens, variant 2)  (periplasm)

23. G. metallireducens core lipid A transport via ABC system (periplasm to extracellular)
   ATP [cytosol] + H2O [cytosol] + 4-Amino-4-deoxy-L-arabinose modified core oligosaccharide lipid A (G. metallireducens, variant 2) [periplasm] → ADP [cytosol] + H+ [cytosol] + Phosphate [cytosol] + 4-Amino-4-deoxy-L-arabinose modified core oligosaccharide lipid A (G. metallireducens, variant 2) [extracellular space]

24. Undecaprenyl phosphate transport (cytoplasm to periplasm)
   Undecaprenyl phosphate [periplasm] → Undecaprenyl phosphate [cytosol]

25. UDP-N-2,N-3-di-(3-hydroxyacyl)glucosediamine pyrophosphatase
   H2O + UDP-2,3-bis(3-hydroxytetradecanoyl)glucosediamine → 2 H+ + UMP + 2,3-Bis(3-hydroxytetradecanoyl)-beta-D-glucosediamine 1-phosphate  (cytosol)

26. UDP-3-O-acetylglucosamine deacetylase, EC 3.5.1.108
   H2O + UDP-3-O-(3-hydroxytetradecanoyl)-N-acetylglucosamine → Acetate + UDP-3-O-(3-hydroxytetradecanoyl)-D-glucosamine  (cytosol)
   Genes: WP_059176457.1

27. UDP-3-O-(3-hydroxymyristoyl)glucosamine acyltransferase, EC 2.3.1.191
   (R)-3-Hydroxytetradecanoyl-[acyl-carrier protein] + UDP-3-O-(3-hydroxytetradecanoyl)-D-glucosamine → Acyl carrier protein + H+ + UDP-2,3-bis(3-hydroxytetradecanoyl)glucosamine  (cytosol)
   Genes: WP_059176200.1

28. Lipid A disaccaride synthase, EC 2.4.1.182
   2,3-Bis(3-hydroxytetradecanoyl)-beta-D-glucosaminyl 1-phosphate + UDP-2,3-bis(3-hydroxytetradecanoyl)glucosamine → H+ + Lipid A Disaccharide + UDP  (cytosol)
   Genes: WP_059176503.1

29. Tetraacyldisaccharide 4'kinase, EC 2.7.1.130
   ATP + Lipid A Disaccharide → ADP + H+ + 2,3,2'3'-Tetrakis(beta-hydroxymyristoyl)-D-glucosaminyl-1,6-beta-D-glucosamine 1,4'-bisphosphate  (cytosol)
   Genes: WP_059176709.1

30. UDP-sugar hydrolase, EC 3.6.1.54
   H2O + UDP-2,3-bis(3-hydroxytetradecanoyl)glucosamine → 2 H+ + 2,3-Bis(3-hydroxytetradecanoyl)-beta-D-glucosaminyl 1-phosphate + UMP  (cytosol)

31. Endotoxin Synthesis (myristoyl transferase), EC 2.3.1.243
   KDO(2)-lipid IV(A) with laurate + Myristoyl-ACP (n-C14:0ACP) → Acyl carrier protein + KDO(2)-lipid (A)  (cytosol)

32. Heptosyltransferase I (LPS core synthesis), EC 2.4
   ADP-L-glycero-D-manno-heptose + KDO(2)-lipid (A) → ADP + H+ + Heptosyl-kdo2-lipidA  (cytosol)
   Genes: WP_059175424.1 or WP_059176609.1

33. Heptosyltransferase II (LPS core synthesis), EC 2
   ADP-L-glycero-D-manno-heptose + Heptosyl-kdo2-lipidA → ADP + H+ + Heptosyl-heptosyl-kdo2-lipidA  (cytosol)
   Genes: WP_059175425.1

34. Glucosyltransferase (LPS core synthesis) (glucosyl-(1->4Hep1)-heptosyl-(1->3)-heptosyl-(1->5)-kdo2-lipidA)
   Heptosyl-heptosyl-kdo2-lipidA + UDPglucose → H+ + UDP + Glucosyl-heptosyl-heptosyl-kdo2-lipidA  (cytosol)
   Genes: WP_059175751.1

35. Heptosyltransferase (LPS core synthesis) (heptosyl-(1->3Hep2)-glucosyl-(1->4Hep1)-heptosyl-(1->3)-heptosyl-(1->5)-kdo2-lipidA)
   ADP-L-glycero-D-manno-heptose + Glucosyl-heptosyl-heptosyl-kdo2-lipidA → ADP + H+ + Heptosyl-glucosyl-heptosyl-heptosyl-kdo2-lipidA  (cytosol)

36. Geobacter metallireucens modelified lipid A transport via ABC system (periplasm)
   ATP [cytosol] + H2O [cytosol] + Heptosyl-glucosyl-heptosyl-heptosyl-kdo2-lipidA [cytosol] → ADP [cytosol] + H+ [cytosol] + Phosphate [cytosol] + Heptosyl-glucosyl-heptosyl-heptosyl-kdo2-lipidA [periplasm]
   Genes: WP_082673526.1

37. 4-amino-4-deoxy-L-arabinotransferase (LPS lipid A modification, periplasmic face of membrane))
   Undecaprenyl phosphate-4-amino-4-deoxy-L-arabinose + Heptosyl-glucosyl-heptosyl-heptosyl-kdo2-lipidA → Undecaprenyl phosphate + 4-Amino-4-deoxy-L-arabinose modified core oligosaccharide lipid A (G. metallireducens, variant 1)  (periplasm)

38. G. metallireducens core lipid A transport via ABC system (periplasm to extracellular)
   ATP [cytosol] + H2O [cytosol] + 4-Amino-4-deoxy-L-arabinose modified core oligosaccharide lipid A (G. metallireducens, variant 1) [periplasm] → ADP [cytosol] + H+ [cytosol] + Phosphate [cytosol] + 4-Amino-4-deoxy-L-arabinose modified core oligosaccharide lipid A (G. metallireducens, variant 1) [extracellular space]

39. Lipid A transport via ABC system (periplasm)
   ATP [cytosol] + H2O [cytosol] + KDO(2)-lipid (A) [cytosol] → ADP [cytosol] + H+ [cytosol] + Phosphate [cytosol] + KDO(2)-lipid (A) [periplasm]
   Genes: WP_082673526.1

40. Phosphoethanolamine transferase (c-C16:1)
   KDO(2)-lipid (A) + Phosphatidylethanolamine (dihexadec-9enoyl, n-C16:1) → 1,2-Diacyl-sn-glycerol (dihexadec-9-enoyl, n-C16:1) + Phosphoethanolamine KDO(2)-lipid (A)  (periplasm)

41. Phosphoethanolamine lipid A transport via vector (periplasm to extracellular)
   Phosphoethanolamine KDO(2)-lipid (A) [periplasm] → Phosphoethanolamine KDO(2)-lipid (A) [extracellular space]

42. Phosphoethanolamine transferase (c-C16:1)
   KDO(2)-lipid (A) + Phosphatidylethanolamine (dioctadec-11-enoyl, n-C18:1) → 1,2-Diacyl-sn-glycerol (dioctadec-11-enoyl, n-C18:1) + Phosphoethanolamine KDO(2)-lipid (A)  (periplasm)

43. Sedoheptulose 7-phosphate isomerase, EC 5.3.1.28
   Sedoheptulose 7-phosphate → D-Glycero-D-manno-heptose 7-phosphate  (cytosol)
   Genes: WP_059176465.1

44. D-glycero-D-manno-heptose 7-phosphate kinase
   ATP + D-Glycero-D-manno-heptose 7-phosphate → ADP + D-Glycero-D-manno-heptose 1,7-bisphosphate + H+  (cytosol)
   Genes: WP_059175827.1 or WP_082673498.1

45. D-glycero-D-manno-heptose 1,7-bisphosphate phosphatase
   D-Glycero-D-manno-heptose 1,7-bisphosphate + H2O → D-Glycero-D-manno-heptose 1-phosphate + Phosphate  (cytosol)

46. D-glycero-D-manno-hepose 1-phosphate adenyltransferase, EC 2.7.7.70
   ATP + D-Glycero-D-manno-heptose 1-phosphate + H+ → ADP-D-glycero-D-manno-heptose + Diphosphate  (cytosol)
   Genes: WP_059175827.1 or WP_082673498.1

47. ADP-D-glycero-D-manno-heptose epimerase, EC 5.1.3.20
   ADP-D-glycero-D-manno-heptose → ADP-L-glycero-D-manno-heptose  (cytosol)
   Genes: WP_059176292.1 or WP_059176662.1

48. UDP-N-acetylglucosamine 3-dehydrogenase, NAD-dependent
   NAD+ + UDP-N-acetyl-D-glucosamine ⇌ H+ + NADH + UDP-2-acetamido-2-deoxy-alpha-D-ribo-hexopyranos-3-ulose  (cytosol)
   Genes: WP_059176501.1

49. UDP-2-acetamido-2-deoxy-alpha-D-ribo-hexopyranos-3-ulose 3-aminotransferase
   L-Glutamate + UDP-2-acetamido-2-deoxy-alpha-D-ribo-hexopyranos-3-ulose ⇌ 2-Oxoglutarate + UDP-2-N-acetylglucose-2,3-diamine  (cytosol)
   Genes: WP_059176502.1

50. UDP-4''-ketopentose:UDP-4-amino-4-deoxy-L-arabinose aminotransferase, EC 2.6.1.87
   L-Glutamate + UDP-4-keto-pyranose ⇌ 2-Oxoglutarate + Uridine 5''-diphospho-{beta}-4-deoxy-4-amino-L-arabinose  (cytosol)

51. UDP-glucuronate C-4'' decarboxylase, EC 1.1.1.305
   NAD+ + UDP-D-glucuronate → CO2 + NADH + UDP-4-keto-pyranose  (cytosol)

52. Transport (cytoplasm to periplasm)
   Undecaprenyl phosphate-4-amino-4-deoxy-L-arabinose [cytosol] → Undecaprenyl phosphate-4-amino-4-deoxy-L-arabinose [periplasm]

Genes: WP_059176292.1, WP_059176662.1, WP_059175751.1, WP_082673526.1, WP_059175827.1, WP_082673498.1, WP_059175424.1, WP_059176609.1, WP_059175425.1, WP_059175767.1, WP_059176966.1, WP_059175654.1, WP_059176503.1, WP_059176504.1, WP_059176465.1, WP_059176709.1, WP_059176200.1, WP_059176501.1, WP_059176502.1, WP_059176202.1, WP_059176457.1

Subsystem: Lipopolysaccharide Biosynthesis / Recycling